Coenzyme A biosynthesis in Psychrosphaera saromensis

Class: Cofactor biosynthesis. Proteins placed by automatic annotation (unreviewed entries).

Sub-pathway: CoA from (R)-pantothenate
Step 1 of 5: pantothenate kinase (EC 2.7.1.33). Genes: coaX (BTO11_01615, A0A2S7UR53)
  (R)-pantothenate + ATP = (R)-4'-phosphopantothenate + ADP + H(+) [RHEA:16373]
Step 3 of 5: phosphopantothenoylcysteine decarboxylase (EC 4.1.1.36); phosphopantothenate--cysteine ligase (CTP) (EC 6.3.2.5). Genes: coaBC (BTO11_01240, A0A2S7UZH0)
  N-[(R)-4-phosphopantothenoyl]-L-cysteine + H(+) = (R)-4'-phosphopantetheine + CO2 [RHEA:16793]
  (R)-4'-phosphopantothenate + L-cysteine + CTP = N-[(R)-4-phosphopantothenoyl]-L-cysteine + CMP + diphosphate + H(+) [RHEA:19397]
Step 4 of 5: pantetheine-phosphate adenylyltransferase (EC 2.7.7.3). Genes: coaD (BTO11_02950, A0A2S7URU5)
  (R)-4'-phosphopantetheine + ATP + H(+) = 3'-dephospho-CoA + diphosphate [RHEA:19801]
Step 5 of 5: dephospho-CoA kinase (EC 2.7.1.24). Genes: coaE (BTO11_00500, A0A2S7URB9)
  3'-dephospho-CoA + ATP = ADP + CoA + H(+) [RHEA:18245]
